5-phospho-alpha-D-ribose 1-diphosphate biosynthesis in Sphingomonas suaedae

Class: Metabolic intermediate biosynthesis. Proteins placed by automatic annotation (unreviewed entries).

Sub-pathway: 5-phospho-alpha-D-ribose 1-diphosphate from D-ribose 5-phosphate (route I)
Step 1 of 1: ribose-phosphate diphosphokinase (EC 2.7.6.1). Genes: prs (FPZ54_15415, A0A518RIH1)
  D-ribose 5-phosphate + ATP = 5-phospho-alpha-D-ribose 1-diphosphate + AMP + H(+) [RHEA:15609]
